L-citrulline biosynthesis

Organism: Kalanchoe fedtschenkoi
Source: KfedtschenkoiCyc enzyme list, placed on PMN pathways by enzyme name (computationally predicted pathway/genome database)

Reaction steps:
1. L-glutamine + H2O => L-glutamate + ammonia + H+ (EC 3.5.1.38, 3.5.1.2; GLUTAMIN-RXN)
   enzyme: glutaminase, encoded by Kaladp0053s0443, Kaladp0098s0173, Kaladp0026s0142, Kaladp0036s0119, Kaladp0036s0271, Kaladp0036s0278, Kaladp0021s0022, Kaladp0043s0253, Kaladp0043s0185, Kaladp0863s0006, Kaladp0011s0483, Kaladp0011s0642, Kaladp0068s0088, Kaladp0068s0092, Kaladp0085s0010, Kaladp0055s0226, Kaladp0055s0225, Kaladp0878s0006, Kaladp0878s0007, Kaladp0838s0001, Kaladp0095s0089, Kaladp0095s0387, Kaladp0040s0020, Kaladp0050s0181, Kaladp0395s0005, Kaladp0024s0471, Kaladp0024s0006, Kaladp0052s0004, Kaladp0037s0378, Kaladp0102s0048, Kaladp0032s0453, Kaladp0001s0228, Kaladp0001s0213, Kaladp0085s0081
2. L-glutamate + ATP => γ-L-glutamyl 5-phosphate + ADP (EC 2.7.2.11; GLUTKIN-RXN)
   enzyme: glutamate 5-kinase, encoded by Kaladp0035s0044, Kaladp0058s0600
3. γ-L-glutamyl 5-phosphate + NADPH + H+ => L-glutamate 5-semialdehyde + phosphate + NADP+ (EC 1.2.1.41; GLUTSEMIALDEHYDROG-RXN)
   enzyme: glutamate-5-semialdehyde dehydrogenase, encoded by Kaladp0035s0044, Kaladp0058s0600
4. an electron-transfer quinone + L-proline [in] => an electron-transfer quinol + H+ [in] + (S)-1-pyrroline-5-carboxylate [in] (EC 1.5.5.2; RXN-14903; location: inner membrane (sensu Gram-negative Bacteria))
   enzyme: proline dehydrogenase, encoded by Kaladp0042s0008, Kaladp0521s0001
5. H+ + H2O + (S)-1-pyrroline-5-carboxylate <=> L-glutamate 5-semialdehyde (SPONTPRO-RXN; spontaneous)
6. L-glutamate + L-glutamate 5-semialdehyde => L-ornithine + 2-oxoglutarate (EC 2.6.1.13; ORNITHINE-GLU-AMINOTRANSFERASE-RXN)
   enzyme: ornithine aminotransferase, encoded by Kaladp0024s0281
   follows step 3
7. H2O + L-arginine => urea + L-ornithine (EC 3.5.3.1; ARGINASE-RXN)
   enzyme: arginase, encoded by Kaladp0026s0156
8. L-ornithine + carbamoyl phosphate <=> H+ + L-citrulline + phosphate (EC 2.1.3.3; ORNCARBAMTRANSFER-RXN)
   enzyme: ornithine carbamoyltransferase, encoded by Kaladp0095s0709
   follows step 6

Genes (41): Kaladp0053s0443, Kaladp0098s0173, Kaladp0026s0142, Kaladp0036s0119, Kaladp0036s0271, Kaladp0036s0278, Kaladp0021s0022, Kaladp0043s0253, Kaladp0043s0185, Kaladp0863s0006, Kaladp0011s0483, Kaladp0011s0642, Kaladp0068s0088, Kaladp0068s0092, Kaladp0085s0010, Kaladp0055s0226, Kaladp0055s0225, Kaladp0878s0006, Kaladp0878s0007, Kaladp0838s0001, Kaladp0095s0089, Kaladp0095s0387, Kaladp0040s0020, Kaladp0050s0181, Kaladp0395s0005, Kaladp0024s0471, Kaladp0024s0006, Kaladp0052s0004, Kaladp0037s0378, Kaladp0102s0048, Kaladp0032s0453, Kaladp0001s0228, Kaladp0001s0213, Kaladp0085s0081, Kaladp0035s0044, Kaladp0058s0600, Kaladp0042s0008, Kaladp0521s0001, Kaladp0024s0281, Kaladp0026s0156, Kaladp0095s0709

Identifier: CITRULBIO-PWY
Pathway class: L-citrulline Biosynthesis
Linked pathways: L-proline -> L-proline biosynthesis I; L-glutamine -> L-glutamine biosynthesis I
Evidence in the reference record: computational

Summary (from the reference record of this pathway):
General Information: L-citrulline is a non-standard amino acid that is not normally incorporated into proteins during protein synthesis. The name citrulline was coined in 1930 from Citrullus lanatus var lanatus, the Latin name of the watermelon, from which it was first isolated. Citrulline might be an import metabolite involved in the shuttling of nitrogen between the mitochondrion and chloroplast. The existence of an ornithine-citrulline shuttle has been speculated. This shuttle would allow the safe transport of the toxic metabolite ammonia in the form of amino acids. The ornithine-citrulline shuttle also provides a means for the transport of carbon dioxide from mitochondria to plastids [PMID 16143558]. L-ornithine is an important precursor in the biosynthesis of polyamines. Note on the pathway's relevance in Arabidopsis: To the best of our knowledge, the pathway presented here has not been confirmed although all the steps of which it is composed have enzymes associated to them (experimentally demonstrated or not). For this reason, we have kept this pathway in the database until further evidence proves or disprove its existence. In plants, the conversion of L-glutamate to L-glutamate-5-semialdehyde is catalyzed by a bifunctional enzyme, δ1-pyrroline-5-carboxylate synthetase, that has both γ-glutamyl kinase and γ-glutamyl phosphate reductase activities [PMID 9223347].
